Pathway: RNA degradation - Lignipirellula cremea
KEGG pathway lcre03018
Organism: Lignipirellula cremea (Prokaryotes > Bacteria > Planctomycetota > Lignipirellula)
Projected from a reference pathway through KEGG orthologs, so not all of it need apply to this organism.
Class: Genetic Information Processing > Folding, sorting and degradation

[Genes]
* rne (Pla8534_26970): Ribonuclease E [K08300; EC 3.1.26.12]
* eno (Pla8534_41190): Enolase [K01689; EC 4.2.1.11]
* pnp (Pla8534_12110): Polyribonucleotide nucleotidyltransferase [K00962; EC 2.7.7.8]
* rhlE_1 (Pla8534_26000): ATP-dependent RNA helicase RhlE [K11927; EC 5.6.2.7]
* rnr (Pla8534_61790): Ribonuclease R [K12573; EC 3.1.13.1]
* deaD (Pla8534_66360): ATP-dependent RNA helicase DeaD [K05592; EC 5.6.2.7]
* cshA (Pla8534_71040): DEAD-box ATP-dependent RNA helicase CshA [K05592; EC 5.6.2.7]
* recQ_1 (Pla8534_28350): ATP-dependent DNA helicase RecQ [K03654; EC 5.6.2.4]
* recQ_2 (Pla8534_33840): ATP-dependent DNA helicase RecQ [K03654; EC 5.6.2.4]
* Pla8534_25900: hypothetical protein [K03628]
* Pla8534_46920: hypothetical protein [K03628]
* rny (Pla8534_24010): Ribonuclease Y [K18682; EC 3.1.-.-]
* pfkA_3 (Pla8534_67940): 6-phosphofructokinase [K00850; EC 2.7.1.11]
* dnaK_1 (Pla8534_11530): Chaperone protein DnaK [K04043]
* dnaK_2 (Pla8534_33920): Chaperone protein DnaK [K04043]
* dnaK_3 (Pla8534_39430): Chaperone protein DnaK [K04043]
* dnaK_5 (Pla8534_56930): Chaperone protein DnaK [K04043]
* dnaK_6 (Pla8534_66120): Chaperone protein DnaK [K04043]
* groL_1 (Pla8534_19350): 60 kDa chaperonin [K04077; EC 5.6.1.7]
* groL_2 (Pla8534_44980): 60 kDa chaperonin [K04077; EC 5.6.1.7]
* groL_3 (Pla8534_45000): 60 kDa chaperonin [K04077; EC 5.6.1.7]
* ppk (Pla8534_20400): Polyphosphate kinase [K00937; EC 2.7.4.1]
